CTP biosynthesis via de novo pathway in Corynebacterium pilosum

Class: Pyrimidine metabolism. Proteins placed by automatic annotation (unreviewed entries).

Sub-pathway: UDP from UMP (UMPK route)
Step 1 of 1: UMP kinase (EC 2.7.4.22). Genes: pyrH (NCTC11862_00084, A0A376CKB2)
  UMP + ATP = UDP + ADP [RHEA:24400]
